Citrulline-nitric oxide cycle

Organism: Triticum spelta subsp. spelta
Source: Plant Reactome R-TSP-5633340; GO: nitric oxide biosynthetic process (GO:0006809)

Inferred computationally, by protein orthology, from the curated rice pathway; names of forms and residue numbers follow that pathway's proteins.

Parent pathway: Amino acid metabolism

Steps (the source gives no order; links and order are inferred where one step's product is used by another):

Step 1: L-arginine+NADPH+H++oxygen->L-citrulline+nitric oxide+NADP++H2O
L-Arg + NADPH + H+ + O2 -> L-Cit + NO + NADP+ + H2O
Location: plastid stroma
Catalysed by: Homologues of nitric-oxide synthase (LOC_Os02g01440), nitric-oxide synthase activity (EC 1.14.13.39)
Where:
  L-Arg = L-argininium(1+)
  L-Cit = L-citrulline zwitterion
  NO = nitric oxide
  Homologues of nitric-oxide synthase (LOC_Os02g01440) = any of TraesTSP6D01G016600, TraesTSP6A01G014400
Next: step 2

Step 2: Conversion of L-citrulline to L-argininosuccinate
L-Asp + L-Cit + ATP -> N-(L-Arginino)succinate + PPi + adenosine 5'-monophosphate
Location: plastid stroma
Catalysed by: Argininosuccinate synthase, argininosuccinate synthase activity (EC 6.3.4.5)
Where:
  L-Asp = L-aspartate(1-)
  N-(L-Arginino)succinate = (N(omega)-L-arginino)succinate(1-)
  Argininosuccinate synthase = any of Homologues of argininosuccinate synthase, TraesTSP1D01G271300
  Homologues of argininosuccinate synthase = any of TraesTSP1B01G273300, TraesTSP1A01G271000, TraesTSP1D01G271300
Follows, from another pathway: Conversion of L-Ornithine to L-citrulline (in Arginine biosynthesis)

Genes (5): TraesTSP1A01G271000, TraesTSP1B01G273300, TraesTSP1D01G271300, TraesTSP6A01G014400, TraesTSP6D01G016600